A KEGG organism pathway
Organism: Streptomyces seoulensis (Prokaryotes > Bacteria > Actinomycetota > Streptomyces)
The steps and any description are KEGG's general ones. This genome's genes are matched to them by orthology.

Reactions
- Trinitrotoluene => 4-Hydroxylamino-2,6-dinitrotoluene. Trinitrotoluene + 2 NADPH + 2 H+ <=> 4-Hydroxylamino-2,6-dinitrotoluene + 2 NADP+ + H2O (R08014, EC 1.-.-.-). Catalysed by N-ethylmaleimide reductase: D0Z67_11350.
- 2,4-Diamino-6-nitrotoluene <=> 2,4-Diamino-6-hydroxylaminotoluene (R08034, EC 1.12.99.6). Catalysed by hydrogenase large subunit: D0Z67_28695; hydrogenase small subunit: D0Z67_28700.
- Trinitrotoluene => 4-Hydroxylamino-2,6-dinitrotoluene. Trinitrotoluene + 2 NADH + 2 H+ <=> 4-Hydroxylamino-2,6-dinitrotoluene + 2 NAD+ + H2O (R08017, EC 1.-.-.-). Catalysed by N-ethylmaleimide reductase: D0Z67_11350.
- Trinitrotoluene => 2-Hydroxylamino-4,6-dinitrotoluene. Trinitrotoluene + 2 NADH + 2 H+ <=> 2-Hydroxylamino-4,6-dinitrotoluene + 2 NAD+ + H2O (R08042, EC 1.-.-.-). Catalysed by N-ethylmaleimide reductase: D0Z67_11350.

Name of this pathway: Nitrotoluene degradation - Streptomyces seoulensis
KEGG pathway sseo00633
Class: Metabolism > Xenobiotics biodegradation and metabolism
